Gut microbiome atlas model msp_1556: Galactose metabolism
Organism: Holdemania filiformis (metagenomic species pangenome msp_1556)
17 reactions.
The model file names no subsystems; reactions are grouped by the subsystem or pathway that their identifiers have in BiGG, VMH, KEGG or MetaCyc, so a group may be only a fragment of its pathway.

1. UDPglucose 4-epimerase, EC 5.1.3.2
   UDP-glucose <=> UDP-galactose  (cytosol)

2. UDP-D-galactopyranose furanomutase, EC 5.4.99.9
   UDP-galactose <=> UDP-D-galacto-1,4-furanose  (cytosol)

3. Galactosylglycerol galactohydrolase, EC 3.2.1.22
   H2O + Galactosylglycerol => Glycerol + Galactose  (cytosol)

4. ATP:D-galactose 1-phosphotransferase, EC 2.7.1.6
   ATP + Galactose => ADP + D-Galactose 1-phosphate  (cytosol)

5. 1-alpha-D-Galactosyl-myo-inositol galactohydrolase, EC 3.2.1.22
   H2O + Galactinol => Galactose + L-Inositol  (cytosol)

6. Epimelibiose galactohydrolase, EC 3.2.1.22
   H2O + Epimelibiose => Galactose + D-Mannose  (cytosol)

7. Melibiitol galactohydrolase, EC 3.2.1.22
   H2O + Melibiitol => Galactose + Sorbitol  (cytosol)

8. Lactose 6-phosphate 6-phosphogalactohydrolase, EC 3.2.1.85
   H2O + Lactose-6-phosphate => beta-D-Glucose + 6-Phospho-D-galactose  (cytosol)

9. a-galactosidase (stachyose), EC 3.2.1.22
   H2O + Stachyose => Galactose + Melitose  (cytosol)

10. Raffinose galactohydrolase, EC 3.2.1.22
   H2O + Melitose => Sucrose + Galactose  (cytosol)

11. alpha-D-Glucoside glucohydrolase, EC 3.2.1.20, 3.2.1.26, 3.2.1.48
   H2O + Sucrose => D-Glucose + D-Fructose  (cytosol)

12. Raffinose fructohydrolase, EC 3.2.1.26
   H2O + Melitose => D-Fructose + Melibiose  (cytosol)

13. alpha-D-Glucoside glucohydrolase, EC 3.2.1.20, 3.2.1.22
   H2O + Melibiose => D-Glucose + Galactose  (cytosol)

14. Stachyose fructohydrolase, EC 3.2.1.26
   H2O + Stachyose => D-Fructose + Manninotriose  (cytosol)

15. rxn03838, EC 3.2.1.22
   H2O + Manninotriose => Galactose + Melibiose  (cytosol)

16. Protein-N(pai)-phosphohistidine:N-Acetyl-D-galactosamine, EC 2.7.1.69
   H+ + N-Acetyl-D-chondrosamine + Protein N-pros-phosphohistidine => N-Acetyl-D-galactosamine 6-phosphate + Protein histidine  (cytosol)

17. N-Acetyl-D-galactosamine 6-phosphate amidohydrolase, EC 3.5.1.25
   H2O + N-Acetyl-D-galactosamine 6-phosphate => Acetate + D-Galactosamine 6-phosphate  (cytosol)